Glycine biosynthesis in Thiomicrorhabdus xiamenensis

Class: Amino-acid biosynthesis. Proteins placed by automatic annotation (unreviewed entries).

Sub-pathway: glycine from L-serine
Step 1 of 1: glycine hydroxymethyltransferase (EC 2.1.2.1). Genes: glyA (HQN79_07520, A0A7D4T0U6)
  (6R)-5,10-methylene-5,6,7,8-tetrahydrofolate + glycine + H2O = (6S)-5,6,7,8-tetrahydrofolate + L-serine [RHEA:15481]
